Organism: Colwellia chukchiensis. Proteins placed by automatic annotation (unreviewed entries).

Sub-pathway: N-formimidoyl-L-glutamate from L-histidine
Step 1 of 3: histidine ammonia-lyase (EC 4.3.1.3). Genes: SAMN05216262_11472 (A0A1H7REH0)
  L-histidine = trans-urocanate + NH4(+) [RHEA:21232]
Step 2 of 3: urocanate hydratase (EC 4.2.1.49). Genes: SAMN05216262_11473 (A0A1H7RF10)
  4-imidazolone-5-propanoate = trans-urocanate + H2O [RHEA:13101]
Step 3 of 3: imidazolonepropionase (EC 3.5.2.7). Genes: hutI (SAMN05216262_11470, A0A1H7RE66)
  4-imidazolone-5-propanoate + H2O = N-formimidoyl-L-glutamate [RHEA:23660]

Pathway: L-histidine degradation into L-glutamate (amino-acid degradation) in Colwellia chukchiensis.
